EMBL GEMs Mycobacterium lentiflavum CSUR P1491: Central Metabolism
Organism: Mycobacterium lentiflavum CSUR P1491
3 reactions and 4 genes.
The model file names no subsystems; reactions are grouped by the subsystem or pathway that their identifiers have in BiGG, VMH, KEGG or MetaCyc, so a group may be only a fragment of its pathway.

- Butanoyl-CoA <-> Isobutyryl-CoA in the cytosol. Isobutyryl-CoA mutase (EC 5.4.99.13), encoded by WP_090606729.1 and WP_090606732.1.
- Myo-Inositol + Nicotinamide adenine dinucleotide -> H+ + Nicotinamide adenine dinucleotide - reduced + 2-Inosose in the cytosol. Inositol 2-dehydrogenase (EC 1.1.1.18), encoded by WP_090601992.1.
- ATP + Phosphate + Pyruvate -> AMP + H+ + Phosphoenolpyruvate + Diphosphate in the cytosol. Pyruvate,phosphate dikinase. (EC 2.7.9.1), encoded by WP_090609547.1.

Genes: WP_090606729.1, WP_090606732.1, WP_090601992.1, WP_090609547.1